Organism: Pseudalkalibacillus hwajinpoensis KcN21-2, genome GCF_020524205.2 (Bacilli); 4 of 8 orthologous groups of one pathway present.

- PdxB, 4-phosphoerythronate dehydrogenase (COG1052; EC 1.1.1.290): LC071_RS09215 (WP_226615525.1, 319 aa)
  4-phospho-D-erythronate + NAD(+) = (R)-3-hydroxy-2-oxo-4-phosphooxybutanoate + NADH + H(+)
- dxs, Deoxyxylulose-5-phosphate synthase (COG1154; EC 2.2.1.7): LC071_RS03570 (WP_226614141.1, 630 aa)
  D-glyceraldehyde 3-phosphate + pyruvate + H(+) = 1-deoxy-D-xylulose 5-phosphate + CO2
- SNZ1, Pyridoxal 5'-phosphate synthase subunit PdxS (COG0214; EC 4.3.3.6): LC071_RS11915 (WP_098445637.1, 295 aa)
  aldehydo-D-ribose 5-phosphate + D-glyceraldehyde 3-phosphate + L-glutamine = pyridoxal 5'-phosphate + L-glutamate + phosphate + 3 H2O + H(+)
- SNZ2, Pyridoxal 5'-phosphate synthase subunit PdxT (glutamine amidotransferase) (COG0311; EC 4.3.3.6): LC071_RS11920 (WP_306108992.1, 197 aa)
  aldehydo-D-ribose 5-phosphate + D-glyceraldehyde 3-phosphate + L-glutamine = pyridoxal 5'-phosphate + L-glutamate + phosphate + 3 H2O + H(+)
Not found in this genome: pdxA (COG1995), pdxJ (COG0854), pdxK (COG2240), pdxH (COG0259)

Pathway or system: Pyridoxal phosphate biosynthesis.
